Pathway: Valine, leucine and isoleucine degradation - Brevundimonas vesicularis
KEGG pathway bvc00280
Organism: Brevundimonas vesicularis (Prokaryotes > Bacteria > Alphaproteobacteria > Brevundimonas)
The steps and any description are KEGG's general ones. This genome's genes are matched to them by orthology.
Class: Metabolism > Amino acid metabolism

Leucine degradation, leucine => acetoacetate + acetyl-CoA (module M00036, complete in this genome)
1) L-Leucine <=> 4-Methyl-2-oxopentanoate. L-Leucine + 2-Oxoglutarate <=> 4-Methyl-2-oxopentanoate + L-Glutamate (R01090, EC 2.6.1.42). Catalysed by branched-chain amino acid aminotransferase: CEP68_03370.
2) 4-Methyl-2-oxopentanoate + Enzyme N6-(lipoyl)lysine => [Dihydrolipoyllysine-residue (2-methylpropanoyl)transferase] S-(3-methylbutanoyl)dihydrolipoyllysine. 4-Methyl-2-oxopentanoate + Thiamin diphosphate <=> 3-Methyl-1-hydroxybutyl-ThPP + CO2 (R07601, EC 1.2.4.4). Catalysed by 2-oxoisovalerate dehydrogenase E1 component subunit alpha: CEP68_07965; 2-oxoisovalerate dehydrogenase E1 component subunit beta: CEP68_07960. Then: 3-Methyl-1-hydroxybutyl-ThPP + Enzyme N6-(lipoyl)lysine <=> [Dihydrolipoyllysine-residue (2-methylpropanoyl)transferase] S-(3-methylbutanoyl)dihydrolipoyllysine + Thiamin diphosphate (R07602, EC 1.2.4.4). Catalysed by 2-oxoisovalerate dehydrogenase E1 component subunit alpha: CEP68_07965; 2-oxoisovalerate dehydrogenase E1 component subunit beta: CEP68_07960.
3) [Dihydrolipoyllysine-residue (2-methylpropanoyl)transferase] S-(3-methylbutanoyl)dihydrolipoyllysine => 3-Methylbutanoyl-CoA + Enzyme N6-(dihydrolipoyl)lysine. 3-Methylbutanoyl-CoA + Enzyme N6-(dihydrolipoyl)lysine <=> CoA + [Dihydrolipoyllysine-residue (2-methylpropanoyl)transferase] S-(3-methylbutanoyl)dihydrolipoyllysine (R04097, EC 2.3.1.168). Catalysed by 2-oxoisovalerate dehydrogenase E2 component (dihydrolipoyl transacylase): CEP68_07955.
4) Enzyme N6-(dihydrolipoyl)lysine => Enzyme N6-(lipoyl)lysine. Enzyme N6-(dihydrolipoyl)lysine + NAD+ <=> Enzyme N6-(lipoyl)lysine + NADH + H+ (R07618, EC 1.8.1.4). Catalysed by dihydrolipoyl dehydrogenase: lpdA (CEP68_05960), lpdA (CEP68_16230), lpdA (CEP68_07275), lpdA (CEP68_07945).
5) From the product of step 3: 3-Methylbutanoyl-CoA => 3-Methylcrotonyl-CoA. 3-Methylbutanoyl-CoA + FAD <=> 3-Methylcrotonyl-CoA + FADH2 (R04095, EC 1.3.8.4, 1.3.8.7). Catalysed by acyl-CoA dehydrogenase: CEP68_05020, CEP68_15790; isovaleryl-CoA dehydrogenase: CEP68_14770.
6) 3-Methylcrotonyl-CoA => 3-Methylglutaconyl-CoA. ATP + 3-Methylcrotonyl-CoA + HCO3- <=> ADP + Orthophosphate + 3-Methylglutaconyl-CoA (R04138, EC 6.4.1.4). Catalysed by 3-methylcrotonyl-CoA carboxylase alpha subunit: CEP68_01400; 3-methylcrotonyl-CoA carboxylase beta subunit: CEP68_01415.
7) 3-Methylglutaconyl-CoA <=> (S)-3-Hydroxy-3-methylglutaryl-CoA. (S)-3-Hydroxy-3-methylglutaryl-CoA <=> 3-Methylglutaconyl-CoA + H2O (R02085, EC 4.2.1.18). Catalysed by methylglutaconyl-CoA hydratase: CEP68_01410.
8) (S)-3-Hydroxy-3-methylglutaryl-CoA => Acetoacetate. (S)-3-Hydroxy-3-methylglutaryl-CoA <=> Acetyl-CoA + Acetoacetate (R01360, EC 4.1.3.4). Catalysed by hydroxymethylglutaryl-CoA lyase: CEP68_09890.

Propanoyl-CoA metabolism, propanoyl-CoA => succinyl-CoA (module M00741, complete in this genome)
1) Propanoyl-CoA => (S)-Methylmalonyl-CoA. ATP + Propanoyl-CoA + HCO3- <=> ADP + Orthophosphate + (S)-Methylmalonyl-CoA (R01859, EC 6.4.1.3). Catalysed by propionyl-CoA carboxylase alpha subunit: CEP68_13105; propionyl-CoA carboxylase beta subunit: CEP68_13095.
2) (S)-Methylmalonyl-CoA <=> (R)-Methylmalonyl-CoA. (R)-Methylmalonyl-CoA <=> (S)-Methylmalonyl-CoA (R02765, EC 5.1.99.1). Catalysed by methylmalonyl-CoA/ethylmalonyl-CoA epimerase: mce (CEP68_13120).
3) (R)-Methylmalonyl-CoA <=> Succinyl-CoA (R00833, EC 5.4.99.2). Catalysed by methylmalonyl-CoA mutase: CEP68_13110, CEP68_13115.

Further reactions
3-Methyl-2-oxobutanoic acid + Thiamin diphosphate => 2-Methyl-1-hydroxypropyl-ThPP. 3-Methyl-2-oxobutanoic acid + Thiamin diphosphate <=> 2-Methyl-1-hydroxypropyl-ThPP + CO2 (R07599, EC 1.2.4.4). Catalysed by 2-oxoisovalerate dehydrogenase E1 component subunit alpha: CEP68_07965; 2-oxoisovalerate dehydrogenase E1 component subunit beta: CEP68_07960.
2-Methyl-1-hydroxypropyl-ThPP + Enzyme N6-(lipoyl)lysine <=> [Dihydrolipoyllysine-residue (2-methylpropanoyl)transferase] S-(2-methylpropanoyl)dihydrolipoyllysine + Thiamin diphosphate (R07600, EC 1.2.4.4). Catalysed by 2-oxoisovalerate dehydrogenase E1 component subunit alpha: CEP68_07965; 2-oxoisovalerate dehydrogenase E1 component subunit beta: CEP68_07960.
(S)-3-Methyl-2-oxopentanoic acid + Thiamin diphosphate => 2-Methyl-1-hydroxybutyl-ThPP. (S)-3-Methyl-2-oxopentanoic acid + Thiamin diphosphate <=> 2-Methyl-1-hydroxybutyl-ThPP + CO2 (R07603, EC 1.2.4.4). Catalysed by 2-oxoisovalerate dehydrogenase E1 component subunit alpha: CEP68_07965; 2-oxoisovalerate dehydrogenase E1 component subunit beta: CEP68_07960.
Enzyme N6-(lipoyl)lysine + 2-Methyl-1-hydroxybutyl-ThPP => [Dihydrolipoyllysine-residue (2-methylpropanoyl)transferase] S-(2-methylbutanoyl)dihydrolipoyllysine + Thiamin diphosphate. 2-Methyl-1-hydroxybutyl-ThPP + Enzyme N6-(lipoyl)lysine <=> [Dihydrolipoyllysine-residue (2-methylpropanoyl)transferase] S-(2-methylbutanoyl)dihydrolipoyllysine + Thiamin diphosphate (R07604, EC 1.2.4.4). Catalysed by 2-oxoisovalerate dehydrogenase E1 component subunit alpha: CEP68_07965; 2-oxoisovalerate dehydrogenase E1 component subunit beta: CEP68_07960.
[Dihydrolipoyllysine-residue (2-methylpropanoyl)transferase] S-(2-methylbutanoyl)dihydrolipoyllysine => (S)-2-Methylbutanoyl-CoA + Enzyme N6-(dihydrolipoyl)lysine. (S)-2-Methylbutanoyl-CoA + Enzyme N6-(dihydrolipoyl)lysine <=> CoA + [Dihydrolipoyllysine-residue (2-methylpropanoyl)transferase] S-(2-methylbutanoyl)dihydrolipoyllysine (R03174, EC 2.3.1.168). Catalysed by 2-oxoisovalerate dehydrogenase E2 component (dihydrolipoyl transacylase): CEP68_07955.
(S)-2-Methylbutanoyl-CoA => 2-Methylbut-2-enoyl-CoA. (S)-2-Methylbutanoyl-CoA + Acceptor <=> 2-Methylbut-2-enoyl-CoA + Reduced acceptor (R03172, EC 1.3.8.7). Catalysed by acyl-CoA dehydrogenase: CEP68_05020, CEP68_15790.
2-Methylbut-2-enoyl-CoA => (2S,3S)-3-Hydroxy-2-methylbutanoyl-CoA. (2S,3S)-3-Hydroxy-2-methylbutanoyl-CoA <=> 2-Methylbut-2-enoyl-CoA + H2O (R04204, EC 4.2.1.17). Catalysed by 3-hydroxyacyl-CoA dehydrogenase / enoyl-CoA hydratase / 3-hydroxybutyryl-CoA epimerase: CEP68_06740.
(2S,3S)-3-Hydroxy-2-methylbutanoyl-CoA <=> 2-Methylacetoacetyl-CoA. (2S,3S)-3-Hydroxy-2-methylbutanoyl-CoA + NAD+ <=> 2-Methylacetoacetyl-CoA + NADH + H+ (R04203, EC 1.1.1.35). Catalysed by 3-hydroxyacyl-CoA dehydrogenase / enoyl-CoA hydratase / 3-hydroxybutyryl-CoA epimerase: CEP68_06740.
Acetyl-CoA <=> Acetoacetyl-CoA. 2 Acetyl-CoA <=> CoA + Acetoacetyl-CoA (R00238, EC 2.3.1.9). Catalysed by acetyl-CoA C-acetyltransferase: CEP68_04390, CEP68_04435, CEP68_04455, CEP68_05370, CEP68_06735, CEP68_09190, CEP68_09915.
[Dihydrolipoyllysine-residue (2-methylpropanoyl)transferase] S-(2-methylpropanoyl)dihydrolipoyllysine => 2-Methylpropanoyl-CoA + Enzyme N6-(dihydrolipoyl)lysine. 2-Methylpropanoyl-CoA + Enzyme N6-(dihydrolipoyl)lysine <=> CoA + [Dihydrolipoyllysine-residue (2-methylpropanoyl)transferase] S-(2-methylpropanoyl)dihydrolipoyllysine (R02662, EC 2.3.1.168). Catalysed by 2-oxoisovalerate dehydrogenase E2 component (dihydrolipoyl transacylase): CEP68_07955.
2-Methylpropanoyl-CoA => 2-Methylprop-2-enoyl-CoA. 2-Methylpropanoyl-CoA + Acceptor <=> 2-Methylprop-2-enoyl-CoA + Reduced acceptor (R02661, EC 1.3.8.7). Catalysed by acyl-CoA dehydrogenase: CEP68_05020, CEP68_15790.
2-Methylprop-2-enoyl-CoA => (S)-3-Hydroxyisobutyryl-CoA. 2-Methylprop-2-enoyl-CoA + H2O <=> (S)-3-Hydroxyisobutyryl-CoA (R04224, EC 4.2.1.17). Catalysed by 3-hydroxyacyl-CoA dehydrogenase / enoyl-CoA hydratase / 3-hydroxybutyryl-CoA epimerase: CEP68_06740.
(S)-3-Hydroxyisobutyrate <=> (S)-Methylmalonate semialdehyde. (S)-3-Hydroxyisobutyrate + NAD+ <=> (S)-Methylmalonate semialdehyde + NADH + H+ (R05066, EC 1.1.1.31). Catalysed by 3-hydroxyisobutyrate dehydrogenase: mmsB (CEP68_01610), CEP68_00100.
(S)-Methylmalonate semialdehyde => Methylmalonate. (S)-Methylmalonate semialdehyde + NAD+ + H2O <=> Methylmalonate + NADH + H+ (R03869, EC 1.2.1.3). Catalysed by aldehyde dehydrogenase (NAD+): CEP68_04985.
3-Methylcrotonyl-CoA <=> 3-Hydroxyisovaleryl-CoA. 3-Hydroxyisovaleryl-CoA <=> 3-Methylcrotonyl-CoA + H2O (R04137, EC 4.2.1.17). Catalysed by 3-hydroxyacyl-CoA dehydrogenase / enoyl-CoA hydratase / 3-hydroxybutyryl-CoA epimerase: CEP68_06740.
Acetoacetate <=> Acetoacetyl-CoA. Succinyl-CoA + Acetoacetate <=> Succinate + Acetoacetyl-CoA (R00410, EC 2.8.3.5). Catalysed by 3-oxoacid CoA-transferase subunit A: CEP68_01960; 3-oxoacid CoA-transferase subunit B: CEP68_01965.
L-Valine <=> 3-Methyl-2-oxobutanoic acid. L-Valine + 2-Oxoglutarate <=> 3-Methyl-2-oxobutanoic acid + L-Glutamate (R01214, EC 2.6.1.42). Catalysed by branched-chain amino acid aminotransferase: CEP68_03370.
2-Methyl-3-oxopropanoate => Propanoyl-CoA. 2-Methyl-3-oxopropanoate + CoA + NAD+ <=> Propanoyl-CoA + CO2 + NADH + H+ (R00922, EC 1.2.1.27). Catalysed by malonate-semialdehyde dehydrogenase (acetylating) / methylmalonate-semialdehyde dehydrogenase: mmsA (CEP68_01625).
L-Isoleucine <=> (S)-3-Methyl-2-oxopentanoic acid. L-Isoleucine + 2-Oxoglutarate <=> (S)-3-Methyl-2-oxopentanoic acid + L-Glutamate (R02199, EC 2.6.1.42). Catalysed by branched-chain amino acid aminotransferase: CEP68_03370.

Modules complete in this genome
Leucine degradation, leucine => acetoacetate + acetyl-CoA (M00036)
Propanoyl-CoA metabolism, propanoyl-CoA => succinyl-CoA (M00741)
